miR-451 (seed AACCGUU)
Gallus gallus, TargetScanHuman 8.0

Members: gga-miR-451 AAACCGUUACCAUUACUGAGUUU

Method: default predictions from seed matches in 3' UTRs; a lower score predicts stronger repression; sites lie in this species' sequence aligned to the human 3' UTR, and genes are matched by the human symbol

Score from -0.4 to -0.2 (4):
YWHAZ, FIGN, TTN, FBXO33

Score weaker than -0.2, or not scored (2):
CAB39 VAPA
